A KEGG organism pathway
Organism: Solanum verrucosum (Eukaryotes > Plants > Eudicots > Nightshade family)
The steps and any description are KEGG's general ones. This genome's genes are matched to them by orthology.
Only part of this genome's gene assignments is listed here.

Reaction sequence 1
Step 1: Propanoyl-CoA <=> Propenoyl-CoA. Propanoyl-CoA + Oxygen <=> Propenoyl-CoA + Hydrogen peroxide (R12356, EC 1.3.3.6). Catalysed by acyl-CoA oxidase: 125829463, 125840009.
Step 2: Propenoyl-CoA <=> 3-Hydroxypropionyl-CoA. 3-Hydroxypropionyl-CoA <=> Propenoyl-CoA + H2O (R03045, EC 4.2.1.17). Catalysed by enoyl-CoA hydratase: 125829063.
Step 3: 3-Hydroxypropionyl-CoA => 3-Hydroxypropanoate. 3-Hydroxypropanoate + CoA <=> 3-Hydroxypropionyl-CoA + H2O (R03158, EC 3.1.2.4). Catalysed by 3-hydroxyisobutyryl-CoA hydrolase: 125811738, 125820865, 125821655, 125825575, 125833611, 125835486, 125835490.
Step 4: 3-Hydroxypropanoate <=> 3-Oxopropanoate. 3-Hydroxypropanoate + NAD+ <=> 3-Oxopropanoate + NADH + H+ (R01608, EC 1.1.1.59). Catalysed by 3-hydroxyisobutyrate/3-hydroxypropionate dehydrogenase: 125840892.
Step 5: 3-Oxopropanoate => Acetyl-CoA. 3-Oxopropanoate + CoA + NAD+ <=> Acetyl-CoA + CO2 + NADH + H+ (R00705, EC 1.2.1.18, 1.2.1.27). Catalysed by malonate-semialdehyde dehydrogenase (acetylating) / methylmalonate-semialdehyde dehydrogenase: 125816257. Alternatively: 3-Oxopropanoate + CoA + NADP+ <=> Acetyl-CoA + CO2 + NADPH + H+ (R00706, EC 1.2.1.18). Catalysed by malonate-semialdehyde dehydrogenase (acetylating) / methylmalonate-semialdehyde dehydrogenase: 125816257.

Further reactions
  (2S,3R)-3-Hydroxybutane-1,2,3-tricarboxylate <=> Succinate. (2S,3R)-3-Hydroxybutane-1,2,3-tricarboxylate <=> Pyruvate + Succinate (R00409, EC 4.1.3.30). Catalysed by isocitrate/methylisocitrate lyase: 125817528.
  Thiamin diphosphate + 2-Oxobutanoate => 2-(alpha-Hydroxypropyl)thiamine diphosphate. 2-Oxobutanoate + Thiamin diphosphate <=> 2-(alpha-Hydroxypropyl)thiamine diphosphate + CO2 (R10996, EC 1.2.4.4). Catalysed by 2-oxoisovalerate dehydrogenase E1 component subunit alpha: 125838074.
  2-(alpha-Hydroxypropyl)thiamine diphosphate + Enzyme N6-(lipoyl)lysine <=> Enzyme N6-(S-propyldihydrolipoyl)lysine + Thiamin diphosphate (R10997, EC 1.2.4.4). Catalysed by 2-oxoisovalerate dehydrogenase E1 component subunit alpha: 125838074.
  Enzyme N6-(S-propyldihydrolipoyl)lysine => Enzyme N6-(dihydrolipoyl)lysine + Propanoyl-CoA. Propanoyl-CoA + Enzyme N6-(dihydrolipoyl)lysine <=> CoA + Enzyme N6-(S-propyldihydrolipoyl)lysine (R10998, EC 2.3.1.168). Catalysed by 2-oxoisovalerate dehydrogenase E2 component (dihydrolipoyl transacylase): 125812315.
  Enzyme N6-(dihydrolipoyl)lysine => Enzyme N6-(lipoyl)lysine. Enzyme N6-(dihydrolipoyl)lysine + NAD+ <=> Enzyme N6-(lipoyl)lysine + NADH + H+ (R07618, EC 1.8.1.4). Catalysed by dihydrolipoyl dehydrogenase: 125828709.
  Acetyl-CoA => Malonyl-CoA. ATP + Acetyl-CoA + HCO3- <=> ADP + Orthophosphate + Malonyl-CoA (R00742, EC 6.4.1.2). Catalysed by acetyl-CoA carboxylase, biotin carboxylase subunit: 125836707; acetyl-CoA carboxylase / biotin carboxylase 1: 125820160.
  Malonyl-CoA => Acetyl-CoA. Malonyl-CoA <=> Acetyl-CoA + CO2 (R00233, EC 4.1.1.9). Catalysed by malonyl-CoA decarboxylase: 125834569.
  (S)-Methylmalonate semialdehyde => Propanoyl-CoA. (S)-Methylmalonate semialdehyde + CoA + NAD+ <=> Propanoyl-CoA + CO2 + NADH + H+ (R00935, EC 1.2.1.27). Catalysed by malonate-semialdehyde dehydrogenase (acetylating) / methylmalonate-semialdehyde dehydrogenase: 125816257.
  Succinate <=> Succinyl-CoA. GTP + Succinate + CoA <=> GDP + Orthophosphate + Succinyl-CoA (R00432, EC 6.2.1.4). Catalysed by succinyl-CoA synthetase beta subunit: 125807953.

The pathway described above: Propanoate metabolism - Solanum verrucosum
KEGG pathway sver00640
Class: Metabolism > Carbohydrate metabolism
